Organism: Bacillus timonensis. Proteins placed by automatic annotation (unreviewed entries).

Other members. Genes: lspA (E1I69_03790, A0A4S3PXV6)

Pathway: lipoprotein biosynthesis (signal peptide cleavage) (protein modification) in Bacillus timonensis.
